Acylcarnitine 3-Hydroxytetradeca-6,8,10-trienoylcarnitine (SMP0124203, PW125659)

Organism: Homo sapiens
Category: Metabolite Pathway / Metabolic

Summary:
3-Hydroxytetradeca-6,8,10-trienoylcarnitine is an acylcarnitine. The general role of acylcarnitines is to transport acyl-groups, organic acids and fatty acids, from the cytoplasm into the mitochondria so that they can be broken down to produce energy. As part of this process, 3-hydroxytetradeca-6,8,10-trienoic acid is first transported into the cell via the long-chain fatty acid transport protein 1 (FATP1). Once inside the cell it undergoes a reaction to form an acyl-CoA derivative called 3-hydroxytetradeca-6,8,10-trienoyl-CoA. This reaction is facilitated by the long-chain fatty-acid CoA ligase 1 protein, which adds a CoA moiety to appropriate acyl groups. Many acyl-CoA groups will then further react with other zwitterionic compounds such as carnitine (to form acylcarnitines) and amino acids (to form acyl amides). The carnitine needed to form acylcarnitines inside the cell is transported into the cell by the organic cation/carnitine transporter 2. In forming an acylcarnitine derivative, 3-hydroxytetradeca-6,8,10-trienoyl-CoA reacts with L-carnitine to form 3-hydroxytetradeca-6,8,10-trienoylcarnitine. This reaction is catalyzed by carnitine O-palmitoyltransferase. This enzyme resides in the mitochondrial outer membrane. While this reaction takes place, the 3-hydroxytetradeca-6,8,10-trienoylcarnitine is moved into the mitochondrial intermembrane space. Following the reaction, the newly synthesized acylcarnitine is transported into the mitochondrial matrix by a mitochondrial carnitine/acylcarnitine carrier protein found in the mitochondrial inner membrane. Once in the matrix, 3-hydroxytetradeca-6,8,10-trienoylcarnitine can react with the carnitine O-palmitoyltransferase 2 enzyme found in the mitochondrial inner membrane to once again form 3-hydroxytetradeca-6,8,10-trienoyl-CoA and L-carnitine. 3-Hydroxytetradeca-6,8,10-trienoyl-CoA then enters into the mitochondrial beta-oxidation pathway to form aceytl-CoA. Acetyl-CoA can go on to enter the TCA cycle, or it can react with L-carnitine to form L-acetylcarnitine in a reaction catalyzed by Carnitine O-acetyltransferase. This reaction can occur in both directions, and L-acetylcarnitine and CoA can react to form acetyl-CoA and L-carnitine in certain circumstances. Finally, acetyl-CoA in the cytosol can be catalyzed by acetyl-CoA carboxylase 1 to form malonyl-CoA, which inhibits the action of carnitine O-palmitoyltransferase 1, thereby preventing 3-hydroxytetradeca-6,8,10-trienoylcarnitine from forming and thereby preventing it from being transported into the mitochondria.

Reactions among these elements:
1. Malonyl-CoA => Acetyl-CoA + Carbon dioxide; enzyme: Malonyl-CoA decarboxylase, mitochondrial (MLYCD)
2. Acetyl-CoA + L-Carnitine <=> L-Acetylcarnitine + Coenzyme A; enzyme: Carnitine O-acetyltransferase (CRAT)
3. L-Acetylcarnitine + L-Carnitine => Acetyl-CoA + Coenzyme A; enzyme: Carnitine O-acetyltransferase (CRAT)
4. Acetyl-CoA => Malonyl-CoA; enzyme: Acetyl-CoA carboxylase 1 (ACACA)

Proteins:
Carnitine O-palmitoyltransferase 1, liver isoform (CPT1A, P50416); Long-chain fatty acid transport protein 1 (SLC27A1, Q6PCB7); Mitochondrial carnitine/acylcarnitine carrier protein (SLC25A20, O43772); Long-chain-fatty-acid--CoA ligase 1 (ACSL1, P33121); Acetyl-CoA carboxylase 1 (ACACA, Q13085); Malonyl-CoA decarboxylase, mitochondrial (MLYCD, O95822); Carnitine O-palmitoyltransferase 2, mitochondrial (CPT2, P23786); Carnitine O-acetyltransferase (CRAT, P43155); Transporter

Genes in the diagram:
SLC22A5

Compounds and other labels in the diagram:
Acetyl-CoA; Adenosine monophosphate; Adenosine triphosphate; Biotin; Carbon dioxide; Coenzyme A; Fatty Acids; L-Acetylcarnitine; L-Carnitine; Magnesium; Malonyl-CoA; Manganese; Pyrophosphate

References:
PMID 1607358, PMID 8584017, PMID 14702039, PMID 12189492, PMID 7892212